Pathway: Folate transport and metabolism - Candidatus Mycosynbacter amalyticus
KEGG pathway mama04981
Organism: Candidatus Mycosynbacter amalyticus (Prokaryotes > Bacteria > Bacteria incertae sedis > Mycosynbacter)
Projected from a reference pathway through KEGG orthologs, so not all of it need apply to this organism.
Only part of this genome's gene assignments is listed here.
Class: Organismal Systems > Digestive system

Genes:
GII36_04650: aminotransferase class I/II-fold pyridoxal phosphate-dependent enzyme [K00600; EC 2.1.2.1]
